Organism: Mus musculus (translated from human by orthology)
Evidence: text mining, prediction, high-throughput screens or automatic expansion of pathway diagrams; not curated as such by hand

Text-mined or predicted regulation:
1. Transcription factors without a cited paper, each regulates transcription of [this gene product]: Ctcf, E2f1, Esr1, Foxa1, Hnf4a, Mitf, Prdm14, Stat1, Tfap2c, Vdr [PAZAR, DoRothEA confidence D]; Egr1 [HOCOMOCO, PAZAR, DoRothEA confidence C]

Target: Syt2
Identifier: A0A0R4J2C2